# Drug metabolism - other enzymes - Pongo abelii (Sumatran orangutan)
KEGG pathway pon00983
Organism: Pongo abelii (Sumatran orangutan) (Eukaryotes > Animals > Mammals > Primates)
Genes are placed on KEGG's reference pathway by orthology. The organism may not use every step.
Class: Metabolism > Xenobiotics biodegradation and metabolism

Reactions:
  Capecitabine (JAN/USP/INN) => 5'-Deoxy-5-fluorocytidine. Capecitabine + H2O <=> 5'-Deoxy-5-fluorocytidine + 1-Pentanol + CO2 (R08220, EC 3.1.1.1). Catalysed by carboxylesterase 1: CES1 (100174711), 100451021; carboxylesterase 2: CES2 (103892689), 100431215.
  5'-Deoxy-5-fluorocytidine => Doxifluridine (JP19/INN). 5'-Deoxy-5-fluorocytidine + H2O <=> 5'-Deoxy-5-fluorouridine + Ammonia (R08221, EC 3.5.4.5). Catalysed by cytidine deaminase: CDA (100443805).
  Fluorouracil (JP19/USP/INN) => 5,6-Dihydro-5-fluorouracil. 5-FU + NADPH + H+ <=> 5,6-Dihydro-5-fluorouracil + NADP+ (R08226, EC 1.3.1.2). Catalysed by dihydropyrimidine dehydrogenase (NADP+): DPYD (100173131).
  5,6-Dihydro-5-fluorouracil => alpha-Fluoro-beta-ureidopropionic acid. 5,6-Dihydro-5-fluorouracil + H2O <=> alpha-Fluoro-beta-ureidopropionic acid (R08227, EC 3.5.2.2). Catalysed by dihydropyrimidinase: DPYS (100438145).
  alpha-Fluoro-beta-ureidopropionic acid => alpha-Fluoro-beta-alanine. alpha-Fluoro-beta-ureidopropionic acid + H2O <=> alpha-Fluoro-beta-alanine + CO2 + Ammonia (R08228, EC 3.5.1.6). Catalysed by beta-ureidopropionase: UPB1 (100172385).
  Fluorouracil (JP19/USP/INN) <=> 5-Fluorouridine. 5-FU + alpha-D-Ribose 1-phosphate <=> 5-Fluorouridine + Orthophosphate (R08229, EC 2.4.2.3). Catalysed by uridine phosphorylase: UPP2 (100459345), UPP1 (100439965).
  5-Fluorouridine => 5-Fluorouridine monophosphate. 5-Fluorouridine + ATP <=> 5-Fluorouridine monophosphate + ADP (R08232, EC 2.7.1.48). Catalysed by uridine kinase: UCK1 (100173256), UCKL1 (100445813), UCK2 (100433829).
  5-Fluorouridine monophosphate => 5-Fluorouridine diphosphate. ATP + 5-Fluorouridine monophosphate <=> ADP + 5-Fluorouridine diphosphate (R11891, EC 2.7.4.14). Catalysed by UMP-CMP kinase: CMPK1 (100437591).
  5-Fluorouridine diphosphate => 5-Fluorodeoxyuridine diphosphate. 5-Fluorodeoxyuridine diphosphate + Thioredoxin disulfide + H2O <=> 5-Fluorouridine diphosphate + Thioredoxin (R11893, EC 1.17.4.1). Catalysed by ribonucleoside-diphosphate reductase subunit M1: RRM1 (100172956); ribonucleoside-diphosphate reductase subunit M2: RRM2B (100172878), RRM2 (100435953).
  5-Fluorodeoxyuridine diphosphate => 5-Fluorodeoxyuridine triphosphate. ATP + 5-Fluorodeoxyuridine diphosphate <=> ADP + 5-Fluorodeoxyuridine triphosphate (R11895, EC 2.7.4.6). Catalysed by nucleoside-diphosphate kinase: NME6 (100456929), NME2 (100174205), NME7 (100448612), NME3 (100433847), NME4 (100437328), NME1 (103892831).
  5-Fluorodeoxyuridine triphosphate => 5-Fluorodeoxyuridine monophosphate. 5-Fluorodeoxyuridine triphosphate + H2O <=> 5-Fluorodeoxyuridine monophosphate + Diphosphate (R11896, EC 3.6.1.23). Catalysed by dUTP diphosphatase: DUT (100456894).
  5-Fluorodeoxyuridine monophosphate => 5-Fluorodeoxyuridine diphosphate. ATP + 5-Fluorodeoxyuridine monophosphate <=> ADP + 5-Fluorodeoxyuridine diphosphate (R11892, EC 2.7.4.14). Catalysed by UMP-CMP kinase: CMPK1.
  5-Fluorouridine diphosphate => 5-Fluorouridine triphosphate. ATP + 5-Fluorouridine diphosphate <=> ADP + 5-Fluorouridine triphosphate (R11894, EC 2.7.4.6). Catalysed by nucleoside-diphosphate kinase: NME6, NME2, NME7, NME3, NME4, NME1.
  Floxuridine (USP/INN) => 5-Fluorodeoxyuridine monophosphate. 5-Fluorodeoxyuridine + ATP <=> 5-Fluorodeoxyuridine monophosphate + ADP (R08233, EC 2.7.1.21). Catalysed by thymidine kinase: TK1 (100444680), TK2 (100458852).
  Fluorouracil (JP19/USP/INN) => 5-Fluorouridine monophosphate. 5-FU + 5-Phospho-alpha-D-ribose 1-diphosphate <=> 5-Fluorouridine monophosphate + Diphosphate (R08231, EC 2.4.2.10). Catalysed by uridine monophosphate synthetase: UMPS (100173867).
  Tegafur (JP19/USAN/INN) => Fluorouracil (JP19/USP/INN). Tegafur + [Reduced NADPH---hemoprotein reductase] + Oxygen <=> 5-FU + Succinic aldehyde + [Oxidized NADPH---hemoprotein reductase] + H2O (R08225, EC 1.14.14.-). Catalysed by cytochrome P450 family 2 subfamily A6: 100457048.
  Mercaptopurine (INN) => 6-Thiourate. 6-Mercaptopurine + 2 H2O + 2 Oxygen <=> 6-Thiourate + 2 Hydrogen peroxide (R08235, EC 1.17.3.2). Catalysed by xanthine dehydrogenase/oxidase: XDH (100454383).
  Mercaptopurine (INN) => 6-Methylmercaptopurine. 6-Mercaptopurine + S-Adenosyl-L-methionine <=> 6-Methylmercaptopurine + S-Adenosyl-L-homocysteine (R08236, EC 2.1.1.67). Catalysed by thiopurine S-methyltransferase: TPMT (100172405), 100458866.
  6-Methylmercaptopurine => 6-Methylthiopurine 5'-monophosphate ribonucleotide. 6-Methylmercaptopurine + 5-Phospho-alpha-D-ribose 1-diphosphate <=> 6-Methylthiopurine 5'-monophosphate ribonucleotide + Diphosphate (R08238, EC 2.4.2.8). Catalysed by hypoxanthine phosphoribosyltransferase: HPRT1 (100447935).
  Mercaptopurine (INN) => 6-Thioinosine-5'-monophosphate. 6-Mercaptopurine + 5-Phospho-alpha-D-ribose 1-diphosphate <=> 6-Thioinosine-5'-monophosphate + Diphosphate (R08237, EC 2.4.2.8). Catalysed by hypoxanthine phosphoribosyltransferase: HPRT1.
  6-Thioinosine-5'-monophosphate => 6-Methylthiopurine 5'-monophosphate ribonucleotide. 6-Thioinosine-5'-monophosphate + S-Adenosyl-L-methionine <=> 6-Methylthiopurine 5'-monophosphate ribonucleotide + S-Adenosyl-L-homocysteine (R08239, EC 2.1.1.67). Catalysed by thiopurine S-methyltransferase: TPMT, 100458866.
  6-Thioinosine-5'-monophosphate => 6-Thioxanthine 5'-monophosphate. 6-Thioinosine-5'-monophosphate + NAD+ + H2O <=> 6-Thioxanthine 5'-monophosphate + NADH + H+ (R08240, EC 1.1.1.205). Catalysed by IMP dehydrogenase: IMPDH2 (100443958), 100442769, IMPDH1 (100443279), 129048063.
  6-Thioxanthine 5'-monophosphate => 6-Thioguanosine monophosphate. 6-Thioxanthine 5'-monophosphate + ATP + L-Glutamine + H2O <=> 6-Thioguanosine monophosphate + AMP + Diphosphate + L-Glutamate (R08244, EC 6.3.5.2). Catalysed by GMP synthase (glutamine-hydrolysing): GMPS (100169736).
  6-Thioguanosine monophosphate => 6-Methylthioguanosine monophosphate. 6-Thioguanosine monophosphate + S-Adenosyl-L-methionine <=> 6-Methylthioguanosine monophosphate + S-Adenosyl-L-homocysteine (R08246, EC 2.1.1.67). Catalysed by thiopurine S-methyltransferase: TPMT, 100458866.
  6-Mercaptopurine ribonucleoside triphosphate => 6-Thioinosine-5'-monophosphate. 6-Mercaptopurine ribonucleoside triphosphate + H2O <=> 6-Thioinosine-5'-monophosphate + Diphosphate (R08243, EC 3.6.1.66). Catalysed by XTP/dITP diphosphohydrolase: ITPA (100445808).
  Tioguanine (INN) => 6-Thioguanosine monophosphate. Thioguanine + 5-Phospho-alpha-D-ribose 1-diphosphate <=> 6-Thioguanosine monophosphate + Diphosphate (R08245, EC 2.4.2.8). Catalysed by hypoxanthine phosphoribosyltransferase: HPRT1.
  Isoniazid (JP19/USP/INN) => N-Acetylisoniazid. Acetyl-CoA + Isoniazid <=> CoA + N-Acetylisoniazid (R08248, EC 2.3.1.5). Catalysed by arylamine N-acetyltransferase: NAT1 (100435042), NAT2 (129060827).
  N-Acetylisoniazid => Isonicotinic acid + Acetylhydrazine. N-Acetylisoniazid + H2O <=> Acetylhydrazine + Isonicotinic acid (R08249, EC 3.1.1.1). Catalysed by carboxylesterase 1: CES1, 100451021.
  Acetylhydrazine => N,N'-Diacetylhydrazine. Acetyl-CoA + Acetylhydrazine <=> CoA + N,N'-Diacetylhydrazine (R08250, EC 2.3.1.5). Catalysed by arylamine N-acetyltransferase: NAT1, NAT2.
  Hydrazine => Acetylhydrazine. Acetyl-CoA + Hydrazine <=> CoA + Acetylhydrazine (R11902, EC 2.3.1.5). Catalysed by arylamine N-acetyltransferase: NAT1, NAT2.
  Acetylhydrazine => Hepatotoxins. Acetylhydrazine + NADPH + H+ + Oxygen <=> Hepatotoxins + NADP+ + H2O (R11904, EC 1.14.14.-). Catalysed by cytochrome P450 family 2 subfamily E1: CYP2E1 (100173813).
  Hepatotoxins => R-S-Glutathione. Hepatotoxins + Glutathione <=> R-S-Glutathione (R11905, EC 2.5.1.18). Catalysed by glutathione S-transferase: GSTM2 (100174562), MGST3 (100437206), MGST1 (100437569), 100439198, 100445078, GSTA1 (100445448), 100446578, GSTO1 (100447725), GSTO2 (100448103), MGST2 (100450689), 100450954, GSTM3 (100452892), GSTM5 (100453263), GSTM1 (100453622), GSTM4 (100454483), 100461022, 100445831, 100439941, 100450224, 100451109, 100449856, GSTT2B (100450378), 100432722, 100449495, 100936843, 134761157, 134761159, 134761188, 134761199, 134759367; glutathione S-transferase P: GSTP1 (100174544).
  Isoniazid (JP19/USP/INN) => Hydrazine + Isonicotinic acid. Isoniazid + H2O <=> Isonicotinic acid + Hydrazine (R08251, EC 3.1.1.1). Catalysed by carboxylesterase 1: CES1, 100451021.
  Irinotecan (INN) => SN-38. Irinotecan + H2O <=> SN-38 + 1,4'-Bipiperidine-1'-carboxylic acid (R08255, EC 3.1.1.1). Catalysed by carboxylesterase 1: CES1, 100451021; carboxylesterase 2: CES2, 100431215.
  SN-38 => SN38 glucuronide. SN-38 + UDP-glucuronate <=> SN38 glucuronide + UDP (R08259, EC 2.4.1.17). Catalysed by glucuronosyltransferase: 100445423, UGT2B7 (100171521), UGT1A3 (100172533), UGT2A3 (100174202), 100441531, UGT2B4 (100446928), UGT2A1 (100447782), UGT2B17 (100460599), 100444573, 100446313, UGT2B15 (100461334), 100447519, UGT1A7 (100431382), 100442747.
  SN38 glucuronide => SN-38. SN38 glucuronide + H2O <=> SN-38 + D-Glucuronate (R08260, EC 3.2.1.31). Catalysed by beta-glucuronidase: GUSB (100173726), 100439268, 100457728.
  Irinotecan <=> APC (R08256, EC 1.14.14.-). Catalysed by cytochrome P450 family 3 subfamily A4: 100436782.
  Irinotecan => NPC. Irinotecan + 2 [Reduced NADPH---hemoprotein reductase] + 2 Oxygen <=> NPC + Glutaral + 2 [Oxidized NADPH---hemoprotein reductase] + 2 H2O (R08257, EC 1.14.14.-). Catalysed by cytochrome P450 family 3 subfamily A4: 100436782.
  NPC => SN-38. NPC + H2O <=> SN-38 + 4-Amino-1-piperidinecarboxylic acid (R08258, EC 3.1.1.1). Catalysed by carboxylesterase 1: CES1, 100451021; carboxylesterase 2: CES2, 100431215.
  Isoniazid (JP19/USP/INN) => Isonicotinoyl radical. Isoniazid + Hydrogen peroxide <=> Isonicotinoyl radical + Diimine + 2 H2O (R11906, EC 1.11.2.2). Catalysed by myeloperoxidase: MPO (100461693).

Compounds on the reference map, across all species:
NAD+; NADP+; R-S-Glutathione; 6-Mercaptopurine; 5-Fluorodeoxyuridine monophosphate; 6-Thioinosine-5'-monophosphate; Hydrazine; Fluoroacetate; Azathioprine; Isoniazid; Isonicotinic acid; Acetylhydrazine; N-Acetylisoniazid; Thioguanine; 5-FU; SN-38; SN38 glucuronide; 5-Fluorodeoxyuridine; Capecitabine; Tegafur; 5'-Deoxy-5-fluorouridine; Carmofur; APC; NPC; 6-Thiourate; 6-Methylmercaptopurine; 6-Methylthiopurine 5'-monophosphate ribonucleotide; 6-Mercaptopurine ribonucleoside 5'-diphosphate; 6-Mercaptopurine ribonucleoside triphosphate; 6-Thioxanthine 5'-monophosphate; 6-Thioguanosine monophosphate; 6-Methylthioguanosine monophosphate; 1-Methyl-4-nitroimidazole; N,N'-Diacetylhydrazine; Isonicotinylglycine; Isoniazid pyruvate; Isoniazid alpha-ketoglutaric acid; 5,6-Dihydro-5-fluorouracil; alpha-Fluoro-beta-ureidopropionic acid; alpha-Fluoro-beta-alanine; 5-Fluorouridine; 5-Fluorouridine monophosphate; 5'-Deoxy-5-fluorocytidine; Irinotecan; 5-Fluorouridine diphosphate; 5-Fluorouridine triphosphate; 5-Fluorodeoxyuridine diphosphate; 5-Fluorodeoxyuridine triphosphate; Isonicotinoyl radical; Hepatotoxins; Isonicotinoyl-NAD adduct; Isonicotinoyl-NADP adduct
